Pantothenate/CoA biosynthesis in Heliorestis convoluta HH

Genome GCF_009649955.1 (Clostridia); 7 of 13 orthologous groups present.

- PanB, Ketopantoate hydroxymethyltransferase (COG0413; EC 2.1.2.11): FTV88_RS06220 (WP_153724877.1, 272 aa)
  (6R)-5,10-methylene-5,6,7,8-tetrahydrofolate + 3-methyl-2-oxobutanoate + H2O = 2-dehydropantoate + (6S)-5,6,7,8-tetrahydrofolate
- PanE, Ketopantoate reductase (COG1893; EC 1.1.1.169): FTV88_RS04535 (WP_153724593.1, 312 aa), FTV88_RS06225 (WP_153724878.1, 312 aa)
  (R)-pantoate + NADP(+) = 2-dehydropantoate + NADPH + H(+)
- PanD, Aspartate 1-decarboxylase (COG0853; EC 4.1.1.11): FTV88_RS12175 (WP_153725870.1, 129 aa)
  L-aspartate + H(+) = beta-alanine + CO2
- PanC, Pantothenate synthetase (pantoate--beta-alanine ligase, AMP-forming) (COG0414; EC 6.3.2.1): FTV88_RS12170 (WP_153725869.1, 281 aa)
  (R)-pantoate + beta-alanine + ATP = (R)-pantothenate + AMP + diphosphate + H(+)
- CoaBC, Phosphopantothenoylcysteine synthetase (COG0452; EC 4.1.1.36;EC 6.3.2.5): FTV88_RS08585 (WP_243137065.1, 403 aa)
  N-[(R)-4-phosphopantothenoyl]-L-cysteine + H(+) = (R)-4'-phosphopantetheine + CO2; (R)-4'-phosphopantothenate + L-cysteine + CTP = N-[(R)-4-phosphopantothenoyl]-L-cysteine + CMP + diphosphate + H(+)
- CoaD, Phosphopantetheine adenylyltransferase (COG0669; EC 2.7.7.3): FTV88_RS09195 (WP_153725359.1, 157 aa)
  (R)-4'-phosphopantetheine + ATP + H(+) = 3'-dephospho-CoA + diphosphate
- CoaE, Dephospho-CoA kinase (COG0237; EC 2.7.1.24): FTV88_RS13685 (WP_153726124.1, 198 aa)
  3'-dephospho-CoA + ATP = ADP + CoA + H(+)
Not found in this genome: GadA (COG0076), aPPS (COG1701), CoaA (COG1072), PanK (COG5146), PoK (COG1829), CAB4 (COG1019)
